Organism: Gilliamella apicola wkB1, genome GCF_000599985.1 (Gammaproteobacteria); 1 of 24 orthologous groups of one pathway present.

- CysG, Uroporphyrinogen-III C-methyltransferase (COG0007; EC 2.1.1.107): GAPWK_RS00975 (WP_025314433.1, 457 aa)
Not found in this genome: CobF (COG2243), CobJ (COG1010), CobM (COG2875), CobK (COG2099), CobL (COG2241), CobL (COG2242), CobH (COG2082), CobB (COG1797), CobN (COG1429), CobT2 (COG4547), BtuR (COG2109), PduO (COG2096), CobQ (COG1492), CbiB (COG1270), CobY (COG2266), CobU (COG2087), CobS (COG0368), CbiK (COG4822), SirB (COG2138), CbiG (COG2073), CbiD (COG1903), CobT (COG2038), CbiZ (COG1865)

Pathway or system: Cobalamine/B12 biosynthesis.
